Lysine degradation - Coxiella endosymbiont of Amblyomma nuttalli
KEGG pathway ceno00310
Organism: Coxiella endosymbiont of Amblyomma nuttalli (Prokaryotes > Bacteria > other Gammaproteobacteria > Coxiella)
The steps and any description are KEGG's general ones. This genome's genes are matched to them by orthology.
Class: Metabolism > Amino acid metabolism

Reactions
- [Dihydrolipoyllysine-residue succinyltransferase] S-glutaryldihydrolipoyllysine => Glutaryl-CoA. Glutaryl-CoA + Enzyme N6-(dihydrolipoyl)lysine <=> CoA + [Dihydrolipoyllysine-residue succinyltransferase] S-glutaryldihydrolipoyllysine (R02571, EC 2.3.1.61). Catalysed by 2-oxoglutarate dehydrogenase E2 component (dihydrolipoamide succinyltransferase): CEAn_00151.
- Enzyme N6-(dihydrolipoyl)lysine => Enzyme N6-(lipoyl)lysine. Enzyme N6-(dihydrolipoyl)lysine + NAD+ <=> Enzyme N6-(lipoyl)lysine + NADH + H+ (R07618, EC 1.8.1.4). Catalysed by dihydrolipoyl dehydrogenase: CEAn_00471.
